Phosphatidylglycerol biosynthesis in Planococcus massiliensis

Class: Phospholipid metabolism. Proteins placed by automatic annotation (unreviewed entries).

Sub-pathway: phosphatidylglycerol from CDP-diacylglycerol
Step 1 of 2: CDP-diacylglycerol--glycerol-3-phosphate 1-phosphatidyltransferase (EC 2.7.8.5). Genes: pgsA_1 (BN1080_01437, A0A098EJM5)
  a CDP-1,2-diacyl-sn-glycerol + sn-glycerol 3-phosphate = a 1,2-diacyl-sn-glycero-3-phospho-(1'-sn-glycero-3'-phosphate) + CMP + H(+) [RHEA:12593]
